# Histidine metabolism - Malassezia restricta
KEGG pathway mrt00340
Organism: Malassezia restricta (Eukaryotes > Fungi > Basidiomycetes > Malasseziomycetes)
Projected from a reference pathway through KEGG orthologs, so not all of it need apply to this organism.
Class: Metabolism > Amino acid metabolism

Histidine biosynthesis, PRPP => histidine (module M00026, complete in this genome):
1) 5-Phospho-alpha-D-ribose 1-diphosphate <=> 1-(5-Phospho-D-ribosyl)-ATP. 1-(5-Phospho-D-ribosyl)-ATP + Diphosphate <=> ATP + 5-Phospho-alpha-D-ribose 1-diphosphate (R01071, EC 2.4.2.17). Catalysed by ATP phosphoribosyltransferase: MRET_3883.
2) 1-(5-Phospho-D-ribosyl)-ATP => Phosphoribosyl-AMP. 1-(5-Phospho-D-ribosyl)-ATP + H2O <=> Phosphoribosyl-AMP + Diphosphate (R04035, EC 3.6.1.31). Catalysed by phosphoribosyl-ATP pyrophosphohydrolase / phosphoribosyl-AMP cyclohydrolase / histidinol dehydrogenase: MRET_0476.
3) Phosphoribosyl-AMP => 5-(5-Phospho-D-ribosylaminoformimino)-1-(5-phosphoribosyl)-imidazole-4-carboxamide. Phosphoribosyl-AMP + H2O <=> 5-(5-Phospho-D-ribosylaminoformimino)-1-(5-phosphoribosyl)-imidazole-4-carboxamide (R04037, EC 3.5.4.19). Catalysed by phosphoribosyl-ATP pyrophosphohydrolase / phosphoribosyl-AMP cyclohydrolase / histidinol dehydrogenase: MRET_0476.
4) 5-(5-Phospho-D-ribosylaminoformimino)-1-(5-phosphoribosyl)-imidazole-4-carboxamide <=> N-(5'-Phospho-D-1'-ribulosylformimino)-5-amino-1-(5''-phospho-D-ribosyl)-4-imidazolecarboxamide (R04640, EC 5.3.1.16). Catalysed by phosphoribosylformimino-5-aminoimidazole carboxamide ribotide isomerase: MRET_1568.
5) N-(5'-Phospho-D-1'-ribulosylformimino)-5-amino-1-(5''-phospho-D-ribosyl)-4-imidazolecarboxamide => D-erythro-1-(Imidazol-4-yl)glycerol 3-phosphate. N-(5'-Phospho-D-1'-ribulosylformimino)-5-amino-1-(5''-phospho-D-ribosyl)-4-imidazolecarboxamide + L-Glutamine <=> D-erythro-1-(Imidazol-4-yl)glycerol 3-phosphate + 1-(5'-Phosphoribosyl)-5-amino-4-imidazolecarboxamide + L-Glutamate (R04558, EC 4.3.2.10). Catalysed by imidazole glycerol-phosphate synthase: MRET_1178.
6) D-erythro-1-(Imidazol-4-yl)glycerol 3-phosphate => 3-(Imidazol-4-yl)-2-oxopropyl phosphate. D-erythro-1-(Imidazol-4-yl)glycerol 3-phosphate <=> 3-(Imidazol-4-yl)-2-oxopropyl phosphate + H2O (R03457, EC 4.2.1.19). Catalysed by imidazoleglycerol-phosphate dehydratase: MRET_0913.
7) 3-(Imidazol-4-yl)-2-oxopropyl phosphate <=> L-Histidinol phosphate. L-Histidinol phosphate + 2-Oxoglutarate <=> 3-(Imidazol-4-yl)-2-oxopropyl phosphate + L-Glutamate (R03243, EC 2.6.1.9). Catalysed by histidinol-phosphate aminotransferase: MRET_2463.
8) L-Histidinol phosphate => L-Histidinol. L-Histidinol phosphate + H2O <=> L-Histidinol + Orthophosphate (R03013, EC 3.1.3.15). Catalysed by histidinol-phosphatase (PHP family): MRET_1377.
9) L-Histidinol => L-Histidinal. L-Histidinol + NAD+ <=> L-Histidinal + NADH + H+ (R03012, EC 1.1.1.23). Catalysed by phosphoribosyl-ATP pyrophosphohydrolase / phosphoribosyl-AMP cyclohydrolase / histidinol dehydrogenase: MRET_0476.
10) L-Histidinal => L-Histidine. L-Histidinal + H2O + NAD+ <=> L-Histidine + NADH + H+ (R01163, EC 1.1.1.23). Catalysed by phosphoribosyl-ATP pyrophosphohydrolase / phosphoribosyl-AMP cyclohydrolase / histidinol dehydrogenase: MRET_0476.

Further reactions:
  Imidazole-4-acetaldehyde => Imidazole-4-acetate. Imidazole-4-acetaldehyde + NAD+ + H2O <=> Imidazole-4-acetate + NADH + H+ (R04065, EC 1.2.1.3). Catalysed by aldehyde dehydrogenase (NAD+): MRET_3625.
  Carnosine => beta-Alanyl-N(pi)-methyl-L-histidine. S-Adenosyl-L-methionine + Carnosine <=> S-Adenosyl-L-homocysteine + beta-Alanyl-N(pi)-methyl-L-histidine (R02144, EC 2.1.1.22). Catalysed by carnosine N-methyltransferase: MRET_2153.

Modules complete in this genome:
  Histidine biosynthesis, PRPP => histidine (M00026)
